guanosine ribonucleotides de novo biosynthesis

Organism: Saccharomyces cerevisiae S288C
Source: YeastCyc 27.5
This pathway was predicted computationally in this organism.

Identifier: PWY-7221
Pathway class: Purine Riboucleotide De Novo Biosynthesis
Part of: superpathway of purine nucleotides de novo biosynthesis I; superpathway of guanosine nucleotides de novo biosynthesis I
Linked pathways: GDP -> guanosine deoxyribonucleotides de novo biosynthesis I; IMP -> Inosine-5'-phosphate Biosynthesis
Evidence: computational

Reaction steps:
1. H2O + NAD+ + IMP <=> XMP + NADH + H+ (EC 1.1.1.205; IMP-DEHYDROG-RXN)
   enzyme: IMP dehydrogenase, encoded by IMD4 (YML056C), IMD3 (YLR432W), IMD2 (YHR216W)
2. XMP + H2O + L-glutamine + ATP => 2 H+ + L-glutamate + GMP + diphosphate + AMP (EC 6.3.5.2; GMP-SYN-GLUT-RXN)
   enzyme: GMP synthase, encoded by GUA1 (YMR217W); evidence: experimental, PMID 8112582
3. GMP + ATP <=> GDP + ADP (EC 2.7.4.8; GUANYL-KIN-RXN)
   enzyme: GMP kinase, encoded by GUK1 (YDR454C); cofactors: Mg2+; Km GDP 97 µM, ADP 17 µM, GMP 91 µM, ATP 200 µM; evidence: experimental, PMID 6118179, 1334480, 8910414
4. GDP + ATP => GTP + ADP (EC 2.7.4.6; GDPKIN-RXN)
   enzyme: GDP kinase, encoded by YNK1 (YKL067W); evidence: experimental, PMID 1659321

Genes (6): IMD4, IMD3, IMD2, GUA1, GUK1, YNK1
